RNA processing > pre-mRNA splicing > U2-type-intron-specific major spliceosome > U2 small nuclear ribonucleoprotein particle (snRNP) > splicing factor 3B complex > component SF3B6
Calamus simplicifolius, MapMan bin assignment (PLAZA 5.0)

Identifier: 16.2.1.2.4.6
Parent bin: RNA processing > pre-mRNA splicing > U2-type-intron-specific major spliceosome > U2 small nuclear ribonucleoprotein particle (snRNP) > splicing factor 3B complex

Genes assigned to this bin (3):
- CALSI_Maker00013133
- CALSI_Maker00029129
- CALSI_Maker00005266
